spermidine hydroxycinnamic acid conjugates biosynthesis

Organism: Olea europaea var. sylvestris
Source: Oeuropaea_sylvestrisCyc enzyme list, placed on PMN pathways by enzyme name (computationally predicted pathway/genome database)

Reactions in order:
1. 3 (E)-4-coumaroyl-CoA + spermidine => 3 H+ + tricoumaroyl spermidine + 3 coenzyme A (EC 2.3.1.M34; RXN-11257)
   enzyme: spermidine:4-coumaroyl-CoA N-acyltransferase, encoded by Oeu055840.1, Oeu055845.1, Oeu024890.1, Oeu025376.1, Oeu015330.2, Oeu015332.1, Oeu030072.1, Oeu021328.1, Oeu021333.1, Oeu021332.1, Oeu023829.1
2. tricoumaroyl spermidine + 3 reduced two electron carrier + 3 dioxygen => tricaffeoyl spermidine + 3 oxidized electron carrier + 3 H2O (EC 1.14.99; RXN-11260)
   enzyme: tricoumaroyl spermidine hydroxylase, encoded by Oeu062135.1
3. 3 (E)-caffeoyl-CoA + spermidine => 3 H+ + 3 coenzyme A + tricaffeoyl spermidine (EC 2.3.1.M34; RXN-11258)
   enzyme: spermidine:caffeoyl-CoA N-acyltransferase, encoded by Oeu055840.1, Oeu055845.1, Oeu024890.1, Oeu025376.1, Oeu015330.2, Oeu015332.1, Oeu030072.1, Oeu021328.1, Oeu021333.1, Oeu021332.1, Oeu023829.1
4. 3 S-adenosyl-L-methionine + tricaffeoyl spermidine => 3 H+ + triferuloyl spermidine + 3 S-adenosyl-L-homocysteine (EC 2.1.1; RXN-11261)
   no enzyme is linked to this step in the database
   follows step 2
5. 3 feruloyl-CoA + spermidine => 3 H+ + 3 coenzyme A + triferuloyl spermidine (EC 2.3.1.M34; RXN-11259)
   enzyme: spermidine:feruloyl-CoA N-acyltransferase, encoded by Oeu055840.1, Oeu055845.1, Oeu024890.1, Oeu025376.1, Oeu015330.2, Oeu015332.1, Oeu030072.1, Oeu021328.1, Oeu021333.1, Oeu021332.1, Oeu023829.1
6. triferuloyl spermidine + 3 dioxygen + 3 reduced two electron carrier => trihydroxyferuloyl spermidine + 3 H2O + 3 oxidized electron carrier (EC 1.14.99; RXN-11262)
   no enzyme is linked to this step in the database
   follows step 4
7. S-adenosyl-L-methionine + trihydroxyferuloyl spermidine => H+ + dihydroxyferuloyl-sinapoyl spermidine + S-adenosyl-L-homocysteine (EC 2.1.1; RXN-11263)
   no enzyme is linked to this step in the database

Genes (12): Oeu055840.1, Oeu055845.1, Oeu024890.1, Oeu025376.1, Oeu015330.2, Oeu015332.1, Oeu030072.1, Oeu021328.1, Oeu021333.1, Oeu021332.1, Oeu023829.1, Oeu062135.1

Identifier: PWY-6442
Synonyms: spermidine phenylpropanoid conjugates biosynthesis; polyamine conjugates biosynthesis
Pathway class: Nitrogen-Containing Secondary Compound Biosynthesis
Evidence in the reference record: experimental
References: PMID 19077165, 19762055

Summary (from the reference record of this pathway):
Polyamine hydroxycinnamic acid conjugates (polyamine phenylpropanoid conjugates) belong to the larger group of hydroxycinnamic acid amides. Polyamine conjugates have been identified in flowers of many plant species. Their exact role has not been proved. They may offer pollen grains protection against environmental stresses such as UV irradiation as well as pathogen attack. The accumulation of polyamine conjugates in pollen has also been associated with fertility. Dihydroxyferuloyl-sinapoyl spermidine is the predominant polyamine conjugate found in Arabidopsis flowers buds [PMID 19077165]. The biosynthetic pathway leading to this spermidine conjugate has only been proposed recently. Biochemical and genetic data demonstrated the involvement of a spermidine hydroxycinnamoyl transferase (SHT), an O-methyltransferase (TSM1), and a cytochrome P450 monooxygenase (CYP98A8). Similar gene expression profiles were found for SHT, TSM1 and CYP98A8.
